Hydrogen sulfide biosynthesis in Thiothrix caldifontis

Class: Sulfur metabolism. Proteins placed by automatic annotation (unreviewed entries).

Sub-pathway: sulfite from sulfate
Step 1 of 3: sulfate adenylyltransferase (EC 2.7.7.4). Genes: sat (SAMN05660964_00419, A0A1H3WER7)
  sulfate + ATP + H(+) = adenosine 5'-phosphosulfate + diphosphate [RHEA:18133]
Step 2 of 3: adenylyl-sulfate kinase (EC 2.7.1.25). Genes: cysC (SAMN05660964_03700, A0A1H4GTN5)
  adenosine 5'-phosphosulfate + ATP = 3'-phosphoadenylyl sulfate + ADP + H(+) [RHEA:24152]
